MapMan bin: RNA biosynthesis > RNA polymerase II-dependent transcription > transcription co-activation > MEDIATOR complex > regulatory kinase module > component MED13
Species: Brachypodium distachyon
Database: MapMan bin assignment (PLAZA 5.0)
Identifier: 15.3.4.4.4.2
Parent bin: RNA biosynthesis > RNA polymerase II-dependent transcription > transcription co-activation > MEDIATOR complex > regulatory kinase module

Genes assigned to this bin (1):
- LOC100834674 (mediator of RNA polymerase II transcription subunit 13)
